Pathway: beta-Alanine metabolism - Globicephala melas (long-finned pilot whale)
KEGG pathway gmf00410
Organism: Globicephala melas (long-finned pilot whale) (Eukaryotes > Animals > Mammals > Artiodactyla)
The steps and any description are KEGG's general ones. This genome's genes are matched to them by orthology.
Class: Metabolism > Metabolism of other amino acids

Pyrimidine degradation, uracil => beta-alanine, thymine => 3-aminoisobutanoate (module M00046, complete in this genome)
(1) Uracil <=> 5,6-Dihydrouracil. 5,6-Dihydrouracil + NADP+ <=> Uracil + NADPH + H+ (R00978, EC 1.3.1.2). Catalysed by dihydropyrimidine dehydrogenase (NADP+): DPYD (115859618).
(2) 5,6-Dihydrouracil <=> 3-Ureidopropionate. 5,6-Dihydrouracil + H2O <=> 3-Ureidopropionate (R02269, EC 3.5.2.2). Catalysed by dihydropyrimidinase: DPYS (115856648).
(3) 3-Ureidopropionate <=> beta-Alanine. 3-Ureidopropionate + H2O <=> beta-Alanine + CO2 + Ammonia (R00905, EC 3.5.1.6). Catalysed by beta-ureidopropionase: UPB1 (115841879).
(4) New starting compound: Thymine => (R)-5,6-Dihydrothymine. (R)-5,6-Dihydrothymine + NADP+ <=> Thymine + NADPH + H+ (R01415, EC 1.3.1.2). Catalysed by dihydropyrimidine dehydrogenase (NADP+): DPYD.
(5) (R)-5,6-Dihydrothymine => (R)-3-Ureidoisobutyrate. (R)-5,6-Dihydrothymine + H2O <=> (R)-3-Ureidoisobutyrate (R03055, EC 3.5.2.2). Catalysed by dihydropyrimidinase: DPYS.
(6) (R)-3-Ureidoisobutyrate => (R)-3-Amino-2-methylpropanoate. (R)-3-Ureidoisobutyrate + H2O <=> (R)-3-Amino-2-methylpropanoate + CO2 + Ammonia (R04666, EC 3.5.1.6). Catalysed by beta-ureidopropionase: UPB1.

Malonate semialdehyde pathway, propanoyl-CoA => acetyl-CoA (module M00013, partly present)
(1) Propanoyl-CoA <=> Propenoyl-CoA. Electron-transferring flavoprotein + Propanoyl-CoA <=> Reduced electron-transferring flavoprotein + Propenoyl-CoA (R04432, EC 1.3.8.1). Catalysed by butyryl-CoA dehydrogenase: ACADS (115855376). Alternatively: Propanoyl-CoA + Oxygen <=> Propenoyl-CoA + Hydrogen peroxide (R12356, EC 1.3.3.6). Catalysed by acyl-CoA oxidase: ACOX1 (115842643), ACOX3 (115863705).
(2) Propenoyl-CoA <=> 3-Hydroxypropionyl-CoA. 3-Hydroxypropionyl-CoA <=> Propenoyl-CoA + H2O (R03045, EC 4.2.1.17). Catalysed by enoyl-CoA hydratase: ECHS1 (115839882); enoyl-CoA hydratase / 3-hydroxyacyl-CoA dehydrogenase / 3,2-trans-enoyl-CoA isomerase: EHHADH (115855873); enoyl-CoA hydratase / long-chain 3-hydroxyacyl-CoA dehydrogenase: HADHA (115854240).
(3) 3-Hydroxypropionyl-CoA <=> 3-Hydroxypropanoate. 3-Hydroxypropanoate + CoA <=> 3-Hydroxypropionyl-CoA + H2O (R03158, EC 3.1.2.4). Catalysed by 3-hydroxyisobutyryl-CoA hydrolase: HIBCH (115847687).
(4) 3-Hydroxypropanoate <=> 3-Oxopropanoate. Reaction R01608. No gene is listed for this step.
(5) 3-Oxopropanoate => Acetyl-CoA. 3-Oxopropanoate + CoA + NAD+ <=> Acetyl-CoA + CO2 + NADH + H+ (R00705, EC 1.2.1.18, 1.2.1.27). Catalysed by malonate-semialdehyde dehydrogenase (acetylating) / methylmalonate-semialdehyde dehydrogenase: ALDH6A1 (115839694). Alternatively: 3-Oxopropanoate + CoA + NADP+ <=> Acetyl-CoA + CO2 + NADPH + H+ (R00706, EC 1.2.1.18). Catalysed by malonate-semialdehyde dehydrogenase (acetylating) / methylmalonate-semialdehyde dehydrogenase: ALDH6A1.

Further reactions
* beta-Alanine <=> 3-Oxopropanoate. beta-Alanine + 2-Oxoglutarate <=> 3-Oxopropanoate + L-Glutamate (R00908, EC 2.6.1.19). Catalysed by 4-aminobutyrate aminotransferase / (S)-3-amino-2-methylpropionate transaminase: ABAT (115867628).
* beta-Alanine <=> beta-Alanyl-L-lysine. ATP + L-Lysine + beta-Alanine <=> ADP + Orthophosphate + beta-Alanyl-L-lysine (R00910, EC 6.3.2.11). Catalysed by carnosine synthase: CARNS1 (115840454).
* beta-Alanine => beta-Alanyl-L-arginine. ATP + L-Arginine + beta-Alanine <=> ADP + Orthophosphate + beta-Alanyl-L-arginine (R00912, EC 6.3.2.11). Catalysed by carnosine synthase: CARNS1.
* beta-Alanine => Carnosine. ATP + L-Histidine + beta-Alanine <=> ADP + Orthophosphate + Carnosine (R01164, EC 6.3.2.11). Catalysed by carnosine synthase: CARNS1.
* Carnosine => beta-Alanine + L-Histidine. Carnosine + H2O <=> beta-Alanine + L-Histidine (R01166, EC 3.4.13.18, 3.4.13.20). Catalysed by beta-Ala-His dipeptidase: CNDP1 (115859340); cytosolic nonspecific dipeptidase: CNDP2 (115859341).
* beta-Alanine => beta-Alanyl-N(pi)-methyl-L-histidine. ATP + N(pi)-Methyl-L-histidine + beta-Alanine <=> ADP + Orthophosphate + beta-Alanyl-N(pi)-methyl-L-histidine (R03286, EC 6.3.2.11). Catalysed by carnosine synthase: CARNS1.
* beta-Alanyl-N(pi)-methyl-L-histidine => beta-Alanine. beta-Alanyl-N(pi)-methyl-L-histidine + H2O <=> beta-Alanine + N(pi)-Methyl-L-histidine (R03288, EC 3.4.13.20). Catalysed by beta-Ala-His dipeptidase: CNDP1.
* L-Aspartate => beta-Alanine. L-Aspartate <=> beta-Alanine + CO2 (R00489, EC 4.1.1.15). Catalysed by glutamate decarboxylase: GAD2 (115842337), GAD1 (115848777).
* Malonyl-CoA => Acetyl-CoA. Malonyl-CoA <=> Acetyl-CoA + CO2 (R00233, EC 4.1.1.9). Catalysed by malonyl-CoA decarboxylase: MLYCD (115856750).
* 3-Aminopropanal => beta-Alanine. 3-Aminopropanal + NAD+ + H2O <=> beta-Alanine + NADH + H+ (R00904, EC 1.2.1.3, 1.2.1.5). Catalysed by aldehyde dehydrogenase (NAD+): ALDH2 (115855343), ALDH3A2 (115855776), ALDH1B1 (115867880); aldehyde dehydrogenase (NAD(P)+): ALDH3B1 (115840439), ALDH3A1 (115856181); aldehyde dehydrogenase family 9 member A1: ALDH9A1 (115847961); aldehyde dehydrogenase family 7 member A1: ALDH7A1 (115860192).
* 4-Aminobutyraldehyde => 4-Aminobutanoate. 4-Aminobutyraldehyde + NAD+ + H2O <=> 4-Aminobutanoate + NADH + H+ (R02549, EC 1.2.1.3). Catalysed by aldehyde dehydrogenase (NAD+): ALDH2, ALDH3A2, ALDH1B1; aldehyde dehydrogenase family 9 member A1: ALDH9A1; aldehyde dehydrogenase family 7 member A1: ALDH7A1.
* 1,3-Diaminopropane => 3-Aminopropanal. 1,3-Diaminopropane + Oxygen + H2O <=> 3-Aminopropanal + Ammonia + Hydrogen peroxide (R03139, EC 1.4.3.21). Catalysed by primary-amine oxidase: AOC2 (115843571), AOC3 (115843663).

Modules complete in this genome
* Pyrimidine degradation, uracil => beta-alanine, thymine => 3-aminoisobutanoate (M00046)
